Inositol phosphate metabolism - Mycolicibacterium senegalense
KEGG pathway msen00562
Organism: Mycolicibacterium senegalense (Prokaryotes > Bacteria > Actinomycetota > Mycolicibacterium)
The steps and any description are KEGG's general ones. This genome's genes are matched to them by orthology.
Class: Metabolism > Carbohydrate metabolism

Reactions:
* 1D-myo-Inositol 3-phosphate => myo-Inositol. 1D-myo-Inositol 3-phosphate + H2O <=> myo-Inositol + Orthophosphate (R01187, EC 3.1.3.25). Catalysed by myo-inositol-1(or 4)-monophosphatase: K3U95_12340, K3U95_16820.
* Inositol 1-phosphate => myo-Inositol. Inositol 1-phosphate + H2O <=> myo-Inositol + Orthophosphate (R01185, EC 3.1.3.25). Catalysed by myo-inositol-1(or 4)-monophosphatase: K3U95_12340, K3U95_16820.
* 3-Oxopropanoate => Acetyl-CoA. 3-Oxopropanoate + CoA + NAD+ <=> Acetyl-CoA + CO2 + NADH + H+ (R00705, EC 1.2.1.18, 1.2.1.27). Catalysed by malonate-semialdehyde dehydrogenase (acetylating) / methylmalonate-semialdehyde dehydrogenase: K3U95_17990, K3U95_02145, K3U95_06585.
* 3-Oxopropanoate => Acetyl-CoA. 3-Oxopropanoate + CoA + NADP+ <=> Acetyl-CoA + CO2 + NADPH + H+ (R00706, EC 1.2.1.18). Catalysed by malonate-semialdehyde dehydrogenase (acetylating) / methylmalonate-semialdehyde dehydrogenase: K3U95_17990, K3U95_02145, K3U95_06585.
* Glycerone phosphate => D-Glyceraldehyde 3-phosphate. D-Glyceraldehyde 3-phosphate <=> Glycerone phosphate (R01015, EC 5.3.1.1). Catalysed by triosephosphate isomerase (TIM): tpiA (K3U95_11745).
* myo-Inositol 4-phosphate => myo-Inositol. myo-Inositol 4-phosphate + H2O <=> myo-Inositol + Orthophosphate (R01186, EC 3.1.3.25). Catalysed by myo-inositol-1(or 4)-monophosphatase: K3U95_12340, K3U95_16820.
* D-Glucose 6-phosphate <=> 1D-myo-Inositol 3-phosphate (R07324, EC 5.5.1.4). Catalysed by myo-inositol-1-phosphate synthase: K3U95_28760.

Other genes on the map:
* K3U95_10940: CDP-alcohol phosphatidyltransferase family protein K27681
